GP3
Organism: Solanum lycopersicum
Protein name: Polygalacturonase non-catalytic subunit AroGP3

Receptors in cell-cell communication lists:
1. K4CH53: listed by PlantPhoneDB; from orthologs
2. K4CH54: listed by PlantPhoneDB; from orthologs
3. K4CH56: listed by PlantPhoneDB; from orthologs
4. K4CH58: listed by PlantPhoneDB; from orthologs
5. K4CXK3: listed by PlantPhoneDB; from orthologs
6. LOC101244686: listed by PlantPhoneDB; from orthologs